MapMan bin: Protein biosynthesis > translation initiation > mRNA loading > eIF-iso4F unwinding complex > component eIF-iso4G
Species: Petunia axillaris
Database: MapMan bin assignment (PLAZA 5.0)
Identifier: 17.4.2.4.2
Parent bin: Protein biosynthesis > translation initiation > mRNA loading > eIF-iso4F unwinding complex

Genes assigned to this bin (3):
- Peaxi162Scf00401g00035
- Peaxi162Scf00401g00320
- Peaxi162Scf00062g00128
